Organism: Erigeron canadensis
Source: MapMan bin assignment (PLAZA 5.0)

Genes assigned to this bin (1):
- ECA238G0815

MapMan bin: Cytoskeleton organisation > microtubular network > Kinesin microtubule-based motor protein activities > motor protein (Kinesin-6)
Identifier: 20.1.3.5
Parent bin: Cytoskeleton organisation > microtubular network > Kinesin microtubule-based motor protein activities
